Organism: Artemisia annua. Proteins placed by automatic annotation (unreviewed entries).

Member: protochlorophyllide reductase (EC 1.3.1.33). Genes: CTI12_AA571040 (A0A2U1KRU1), CTI12_AA407080 (A0A2U1M903), CTI12_AA145520 (A0A2U1PJ10), CTI12_AA133690 (A0A2U1PNK5)
  chlorophyllide a + NADP(+) = protochlorophyllide a + NADPH + H(+) [RHEA:11132]
Member: magnesium chelatase (EC 6.6.1.1). Genes: CTI12_AA334630 (A0A2U1MUY2), CTI12_AA012520 (A0A2U1QM93), CH42 (A0A2Z0PSQ3)
  protoporphyrin IX + Mg(2+) + ATP + H2O = Mg-protoporphyrin IX + ADP + phosphate + 3 H(+) [RHEA:13961]
Member: glutamate-1-semialdehyde 2,1-aminomutase (EC 5.4.3.8). Genes: CTI12_AA465720 (A0A2U1LQ77), CTI12_AA230010 (A0A2U1NTN8), CTI12_AA100970 (A0A2U1PXE2)
  (S)-4-amino-5-oxopentanoate = 5-aminolevulinate [RHEA:14265]
Member: magnesium-protoporphyrin IX monomethyl ester (oxidative) cyclase (EC 1.14.13.81). Genes: CTI12_AA608370 (A0A2U1KFK3)
  Mg-protoporphyrin IX 13-monomethyl ester + 3 NADPH + 3 O2 + 2 H(+) = 3,8-divinyl protochlorophyllide a + 3 NADP(+) + 5 H2O [RHEA:33235]
Member: 3,8-divinyl protochlorophyllide a 8-vinyl-reductase (NADPH) (EC 1.3.1.75). Genes: CTI12_AA088740 (A0A2U1Q0Q4)
  protochlorophyllide a + NADP(+) = 3,8-divinyl protochlorophyllide a + NADPH + H(+) [RHEA:48884]
Other members. Genes: A8DPG2, A0A059PYD4, CTI12_AA597910 (A0A2U1KIT4), CTI12_AA536360 (A0A2U1L3H2), CTI12_AA477980 (A0A2U1LLH1)

Pathway: chlorophyll biosynthesis (porphyrin-containing compound metabolism) in Artemisia annua.
